Molybdopterin biosynthesis in Cognatiluteimonas weifangensis

Class: Cofactor biosynthesis. Proteins placed by automatic annotation (unreviewed entries).

Member: molybdopterin synthase (EC 2.8.1.12). Genes: D0Y53_09420 (A0A372DK40)
  2 [molybdopterin-synthase sulfur-carrier protein]-C-terminal-Gly-aminoethanethioate + cyclic pyranopterin phosphate + H2O = molybdopterin + 2 [molybdopterin-synthase sulfur-carrier protein]-C-terminal Gly-Gly + 2 H(+) [RHEA:26333]
Member: molybdopterin molybdotransferase (EC 2.10.1.1). Genes: D0Y53_06470 (A0A372DMH6)
  adenylyl-molybdopterin + molybdate = Mo-molybdopterin + AMP + H(+) [RHEA:35047]
Member: GTP 3',8-cyclase (EC 4.1.99.22). Genes: moaA (D0Y53_09405, A0A372DKV7), moaA (D0Y53_06475, A0A372DN48)
  GTP + AH2 + S-adenosyl-L-methionine = (8S)-3',8-cyclo-7,8-dihydroguanosine 5'-triphosphate + 5'-deoxyadenosine + L-methionine + A + H(+) [RHEA:49576]
Member: cyclic pyranopterin monophosphate synthase (EC 4.6.1.17). Genes: moaC (D0Y53_09410, A0A372DK74)
  (8S)-3',8-cyclo-7,8-dihydroguanosine 5'-triphosphate = cyclic pyranopterin phosphate + diphosphate [RHEA:49580]
Other members. Genes: moaB (D0Y53_11220, A0A372DIN3)
